L-histidine degradation into L-glutamate in Pseudoxanthomonas composti

Class: Amino-acid degradation. Proteins placed by automatic annotation (unreviewed entries).

Sub-pathway: N-formimidoyl-L-glutamate from L-histidine
Step 1 of 3: histidine ammonia-lyase (EC 4.3.1.3). Genes: hutH (EPA99_06235, A0A4Q1JZ44)
  L-histidine = trans-urocanate + NH4(+) [RHEA:21232]
Step 2 of 3: urocanate hydratase (EC 4.2.1.49). Genes: hutU (EPA99_06245, A0A4Q1JXX0)
  4-imidazolone-5-propanoate = trans-urocanate + H2O [RHEA:13101]
Step 3 of 3: imidazolonepropionase (EC 3.5.2.7). Genes: hutI (EPA99_06230, A0A4Q1JY19)
  4-imidazolone-5-propanoate + H2O = N-formimidoyl-L-glutamate [RHEA:23660]
